Organism: Nocardioides scoriae. Proteins placed by automatic annotation (unreviewed entries).

Sub-pathway: 5-phospho-alpha-D-ribose 1-diphosphate from D-ribose 5-phosphate (route I)
Step 1 of 1: ribose-phosphate diphosphokinase (EC 2.7.6.1). Genes: prs (SAMN04488570_1814, A0A1H1RYW6)
  D-ribose 5-phosphate + ATP = 5-phospho-alpha-D-ribose 1-diphosphate + AMP + H(+) [RHEA:15609]

Pathway: 5-phospho-alpha-D-ribose 1-diphosphate biosynthesis (metabolic intermediate biosynthesis) in Nocardioides scoriae.
